Organism: Setaria viridis
Source: MapMan bin assignment (PLAZA 5.0)

Genes assigned to this bin (3):
- LOC117833469 (folate synthesis bifunctional protein, mitochondrial)
- LOC117856136 (folate synthesis bifunctional protein, mitochondrial)
- Sevir.2G401900

MapMan bin: Coenzyme metabolism > tetrahydrofolate metabolism > bifunctional dihydropterin diphosphokinase and dihydropteroate synthase
Identifier: 7.5.3
Parent bin: Coenzyme metabolism > tetrahydrofolate metabolism
